IMP biosynthesis via de novo pathway in Azospirillum lipoferum

Class: Purine metabolism. Proteins placed by automatic annotation (unreviewed entries).

Sub-pathway: IMP from 5-formamido-1-(5-phospho-D-ribosyl)imidazole-4-carboxamide
Step 1 of 1: IMP cyclohydrolase (EC 3.5.4.10); phosphoribosylaminoimidazolecarboxamide formyltransferase (EC 2.1.2.3). Genes: purH (FZ942_01435, A0A5A9GTK3)
  IMP + H2O = 5-formamido-1-(5-phospho-D-ribosyl)imidazole-4-carboxamide [RHEA:18445]
  (6R)-10-formyltetrahydrofolate + 5-amino-1-(5-phospho-beta-D-ribosyl)imidazole-4-carboxamide = 5-formamido-1-(5-phospho-D-ribosyl)imidazole-4-carboxamide + (6S)-5,6,7,8-tetrahydrofolate [RHEA:22192]

Sub-pathway: N(1)-(5-phospho-D-ribosyl)glycinamide from 5-phospho-alpha-D-ribose 1-diphosphate
Step 1 of 2: amidophosphoribosyltransferase (EC 2.4.2.14). Genes: purF (FZ942_05980, A0A5A9GVY7)
  5-phospho-beta-D-ribosylamine + L-glutamate + diphosphate = 5-phospho-alpha-D-ribose 1-diphosphate + L-glutamine + H2O [RHEA:14905]
Step 2 of 2: phosphoribosylamine--glycine ligase (EC 6.3.4.13). Genes: purD (FZ942_04795, A0A5A9GXU3)
  5-phospho-beta-D-ribosylamine + glycine + ATP = N(1)-(5-phospho-beta-D-ribosyl)glycinamide + ADP + phosphate + H(+) [RHEA:17453]

Sub-pathway: N(2)-formyl-N(1)-(5-phospho-D-ribosyl)glycinamide from N(1)-(5-phospho-D-ribosyl)glycinamide (10-formyl THF route)
Step 1 of 1: phosphoribosylglycinamide formyltransferase 1 (EC 2.1.2.2). Genes: purN (FZ942_24350, A0A5A9GGI8)
  N(1)-(5-phospho-beta-D-ribosyl)glycinamide + (6R)-10-formyltetrahydrofolate = N(2)-formyl-N(1)-(5-phospho-beta-D-ribosyl)glycinamide + (6S)-5,6,7,8-tetrahydrofolate + H(+) [RHEA:15053]

Sub-pathway: N(2)-formyl-N(1)-(5-phospho-D-ribosyl)glycinamide from N(1)-(5-phospho-D-ribosyl)glycinamide (formate route)
Step 1 of 1: phosphoribosylglycinamide formyltransferase 2 (EC 6.3.1.21). Genes: purT (FZ942_22390, A0A5A9GIJ2)
  N(1)-(5-phospho-beta-D-ribosyl)glycinamide + formate + ATP = N(2)-formyl-N(1)-(5-phospho-beta-D-ribosyl)glycinamide + ADP + phosphate + H(+) [RHEA:24829]

Sub-pathway: 5-amino-1-(5-phospho-D-ribosyl)imidazole from N(2)-formyl-N(1)-(5-phospho-D-ribosyl)glycinamide
Step 1 of 2: phosphoribosylformylglycinamidine synthase (EC 6.3.5.3). Genes: purS (FZ942_07475, A0A5A9GR91), purL (FZ942_03525, A0A5A9GUT6)
  N(2)-formyl-N(1)-(5-phospho-beta-D-ribosyl)glycinamide + L-glutamine + ATP + H2O = 2-formamido-N(1)-(5-O-phospho-beta-D-ribosyl)acetamidine + L-glutamate + ADP + phosphate + H(+) [RHEA:17129]
Step 1 of 2: phosphoribosylformylglycinamidine synthase (EC 6.3.5.3); glutaminase (EC 3.5.1.2). Genes: purQ (FZ942_03520, A0A5A9GXG9)
  N(2)-formyl-N(1)-(5-phospho-beta-D-ribosyl)glycinamide + L-glutamine + ATP + H2O = 2-formamido-N(1)-(5-O-phospho-beta-D-ribosyl)acetamidine + L-glutamate + ADP + phosphate + H(+) [RHEA:17129]
  L-glutamine + H2O = L-glutamate + NH4(+) [RHEA:15889]
Step 2 of 2: phosphoribosylformylglycinamidine cyclo-ligase (EC 6.3.3.1). Genes: purM (FZ942_24345, A0A5A9GK08)
  2-formamido-N(1)-(5-O-phospho-beta-D-ribosyl)acetamidine + ATP = 5-amino-1-(5-phospho-beta-D-ribosyl)imidazole + ADP + phosphate + H(+) [RHEA:23032]

Sub-pathway: 5-amino-1-(5-phospho-D-ribosyl)imidazole-4-carboxylate from 5-amino-1-(5-phospho-D-ribosyl)imidazole (N5-CAIR route)
Step 1 of 2: 5-(carboxyamino)imidazole ribonucleotide synthase (EC 6.3.4.18). Genes: purK (FZ942_05800, A0A5A9GYE3)
  5-amino-1-(5-phospho-beta-D-ribosyl)imidazole + hydrogencarbonate + ATP = 5-carboxyamino-1-(5-phospho-D-ribosyl)imidazole + ADP + phosphate + 2 H(+) [RHEA:19317]
Step 2 of 2: 5-(carboxyamino)imidazole ribonucleotide mutase (EC 5.4.99.18). Genes: purE (FZ942_05805, A0A5A9GY18)
  5-carboxyamino-1-(5-phospho-D-ribosyl)imidazole + H(+) = 5-amino-1-(5-phospho-D-ribosyl)imidazole-4-carboxylate [RHEA:13193]

Sub-pathway: 5-amino-1-(5-phospho-D-ribosyl)imidazole-4-carboxamide from 5-amino-1-(5-phospho-D-ribosyl)imidazole-4-carboxylate
Step 1 of 2: phosphoribosylaminoimidazolesuccinocarboxamide synthase (EC 6.3.2.6). Genes: purC (FZ942_07470, A0A5A9GRF1), purC (FZ942_10465, A0A5A9GT66)
  5-amino-1-(5-phospho-D-ribosyl)imidazole-4-carboxylate + L-aspartate + ATP = (2S)-2-[5-amino-1-(5-phospho-beta-D-ribosyl)imidazole-4-carboxamido]succinate + ADP + phosphate + 2 H(+) [RHEA:22628]
Step 2 of 2: adenylosuccinate lyase (EC 4.3.2.2). Genes: FZ942_07630 (A0A5A9GRB8)
  (2S)-2-[5-amino-1-(5-phospho-beta-D-ribosyl)imidazole-4-carboxamido]succinate = 5-amino-1-(5-phospho-beta-D-ribosyl)imidazole-4-carboxamide + fumarate [RHEA:23920]
  N(6)-(1,2-dicarboxyethyl)-AMP = fumarate + AMP [RHEA:16853]

Sub-pathway: formate from 10-formyl-5,6,7,8-tetrahydrofolate
Step 1 of 1: formyltetrahydrofolate deformylase (EC 3.5.1.10). Genes: purU (FZ942_19905, A0A5A9GJ93), purU (FZ942_18385, A0A5A9GK01)
  (6R)-10-formyltetrahydrofolate + H2O = (6S)-5,6,7,8-tetrahydrofolate + formate + H(+) [RHEA:19833]
